Pathway: Mycolic acid biosynthesis - Halarcobacter anaerophilus
KEGG pathway aana00074
Organism: Halarcobacter anaerophilus (Prokaryotes > Bacteria > Campylobacterota > Halarcobacter)
Genes are placed on KEGG's reference pathway by orthology. The organism may not use every step.
Class: Metabolism > Lipid metabolism

Mycolic acids are alpha-alkyl, beta-hydroxy long-chain fatty acids, which are essential components of the cell walls of mycobacteria and related bacteria such as Nocardia and Rhodococcus. The structures of mycolic acids are composed of a meromycolic chain and an alpha-branch. Functional groups and carbon chain lengths vary depending on the genus, species and strain levels of bacteria. Corynebacteria also synthesize mycolic acids, called corynomycolic acids, which are shorter and less modified than mycobacterial mycolic acids. In mycobacteria, the biosynthetic pathway starts with de novo synthesis and elongation of fatty acids by FAS I and FAS II, respectively. FAS II products undergo further elongation, desaturation and modification to produce meromycolic acids, while carboxylation of very-long-chain acyl-CoA further elongated by FAS I yields carboxyacyl-CoA (alpha-branch). Mycolic beta-ketoester formed by condensation of the activated meromycolic chain and the carboxylated acyl chain, upon reduction, leads to the mature mycolate, TMM (trehalose monomycolate). Mycolyltransferase (Ag85) then catalyzes the transfer of a mycolate from TMM to the cell wall arabinogalactan and to other TMMs to form mAGP and TDM (trehalose dimycolate), respectively.

Reactions:
- Malonyl-CoA + Acyl-carrier protein => Malonyl-[acyl-carrier protein]. Malonyl-CoA + Acyl-carrier protein <=> CoA + Malonyl-[acyl-carrier protein] (R01626, EC 2.3.1.39). Catalysed by [acyl-carrier-protein] S-malonyltransferase: fabD (AANAER_2200).
- Apo-[acyl-carrier protein] => Acyl-carrier protein. CoA + Apo-[acyl-carrier protein] <=> Adenosine 3',5'-bisphosphate + Acyl-carrier protein (R01625, EC 2.7.8.7). Catalysed by holo-[acyl-carrier protein] synthase: acpS (AANAER_2664).

Other genes on the map:
- acpP (AANAER_0444): acyl carrier protein [K02078]
